Pathway: Mucin type O-glycan biosynthesis - Trichechus manatus latirostris (Florida manatee)
KEGG pathway tmu00512
Organism: Trichechus manatus latirostris (Florida manatee) (Eukaryotes > Animals > Mammals > other Eutheria)
Genes are placed on KEGG's reference pathway by orthology. The organism may not use every step.
Class: Metabolism > Glycan biosynthesis and metabolism

O-glycan biosynthesis, mucin type core (module M00056, complete in this genome)
Step 1: [Protein]-L-serine + UDP-N-acetyl-D-galactosamine => Tn antigen. UDP-N-acetyl-D-galactosamine + [Protein]-L-serine <=> UDP + Tn antigen (R05907, EC 2.4.1.41). Catalysed by polypeptide N-acetylgalactosaminyltransferase: GALNTL6 (101341444), GALNT1 (101342512), GALNT17 (101343879), GALNT6 (101344258), GALNT9 (101346256), GALNT10 (101351131), GALNT18 (101351385), GALNT2 (101351842), GALNT8 (101352033), GALNT12 (101353034), GALNT13 (101353648), GALNT3 (101355095), GALNT15 (101355896), GALNT5 (101356037), GALNT14 (101358996), GALNT16 (101360815), GALNT7 (101361477), GALNTL5 (101361678), GALNT11 (101361933), GALNT4 (105755960).
Step 2: Tn antigen => Thomsen-Friedenreich antigen. UDP-D-galactose + Tn antigen <=> UDP + Thomsen-Friedenreich antigen (R05908, EC 2.4.1.122). Catalysed by glycoprotein-N-acetylgalactosamine 3-beta-galactosyltransferase: C1GALT1 (101357588); C1GALT1-specific chaperone 1: C1GALT1C1 (101344793), C1GALT1C1L (101353358).
Step 3: Thomsen-Friedenreich antigen => (Gal)1 (GalNAc)1 (GlcNAc)1 (Ser/Thr)1. UDP-N-acetyl-D-glucosamine + Thomsen-Friedenreich antigen <=> UDP + G00025 (R05912, EC 2.4.1.102). Catalysed by beta-1,3-galactosyl-O-glycosyl-glycoprotein beta-1,6-N-acetylglucosaminyltransferase: GCNT1 (101353425); N-acetylglucosaminyltransferase 3, mucin type: GCNT3 (101351223); beta-1,6-N-acetylglucosaminyltransferase 4: GCNT4 (101360921).
Step 4: From the product of step 1: Tn antigen => (GalNAc)1 (GlcNAc)1 (Ser/Thr)1. UDP-N-acetyl-D-glucosamine + Tn antigen <=> UDP + G00028 (R05909, EC 2.4.1.147). Catalysed by acetylgalactosaminyl-O-glycosyl-glycoprotein beta-1,3-N-acetylglucosaminyltransferase: B3GNT6 (101342607).
Step 5: (GalNAc)1 (GlcNAc)1 (Ser/Thr)1 => (GalNAc)1 (GlcNAc)2 (Ser/Thr)1. UDP-N-acetyl-D-glucosamine + G00028 <=> UDP + G00029 (R05915, EC 2.4.1.148). Catalysed by N-acetylglucosaminyltransferase 3, mucin type: GCNT3.
Step 6: From the product of step 1: Tn antigen => (GalNAc)1 (GlcNAc)1 (Ser/Thr)1. UDP-N-acetyl-D-glucosamine + Tn antigen <=> UDP + G00031 (R05910, EC 2.4.1.102). Catalysed by beta-1,3-galactosyl-O-glycosyl-glycoprotein beta-1,6-N-acetylglucosaminyltransferase: GCNT1.

Further reactions
  Tn antigen => Sialyl-Tn antigen. CMP-N-acetylneuraminate + Tn antigen <=> CMP + Sialyl-Tn antigen (R05911, EC 2.4.3.3). Catalysed by alpha-N-acetylgalactosaminide alpha-2,6-sialyltransferase (sialyltransferase 7A): ST6GALNAC1 (101348933).
  Thomsen-Friedenreich antigen => Sialyl T antigen. CMP-N-acetylneuraminate + Thomsen-Friedenreich antigen <=> CMP + Sialyl T antigen (R05913, EC 2.4.3.4). Catalysed by beta-galactoside alpha-2,3-sialyltransferase (sialyltransferase 4A): ST3GAL1 (101353731); beta-galactoside alpha-2,3-sialyltransferase (sialyltransferase 4B): ST3GAL2 (101342537).
  Sialyl T antigen => (Gal)1 (GalNAc)1 (Neu5Ac)2 (Ser/Thr)1. CMP-N-acetylneuraminate + Sialyl T antigen <=> CMP + G00027 (R05914, EC 2.4.3.3, 2.4.3.7). Catalysed by N-acetylgalactosaminide alpha-2,6-sialyltransferase (sialyltransferase 7C): ST6GALNAC3 (101358972); N-acetylgalactosaminide alpha-2,6-sialyltransferase (sialyltransferase 7D): ST6GALNAC4 (101349108); alpha-N-acetylgalactosaminide alpha-2,6-sialyltransferase (sialyltransferase 7A): ST6GALNAC1; alpha-N-acetylgalactosaminide alpha-2,6-sialyltransferase (sialyltransferase 7B): ST6GALNAC2 (101353137).
  Thomsen-Friedenreich antigen => (Gal)1 (GalNAc)1 (Neu5Ac)1 (Ser/Thr)1. CMP-N-acetylneuraminate + Thomsen-Friedenreich antigen <=> CMP + G10794 (R12704, EC 2.4.3.3). Catalysed by alpha-N-acetylgalactosaminide alpha-2,6-sialyltransferase (sialyltransferase 7A): ST6GALNAC1; alpha-N-acetylgalactosaminide alpha-2,6-sialyltransferase (sialyltransferase 7B): ST6GALNAC2.
  (GalNAc)1 (GlcNAc)1 (Ser/Thr)1 => (Gal)1 (GalNAc)1 (GlcNAc)1 (Ser/Thr)1. UDP-D-galactose + G00031 <=> UDP + G00032 (R07628, EC 2.4.1.-). Catalysed by beta-1,4-galactosyltransferase 5: B4GALT5 (101360636).

Modules complete in this genome
  O-glycan biosynthesis, mucin type core (M00056)
